Organism: Parashewanella spongiae. Proteins placed by automatic annotation (unreviewed entries).

Sub-pathway: L-threonine from L-aspartate
Step 1 of 5: aspartate kinase (EC 2.7.2.4). Genes: lysC (D5R81_02915, A0A3A6U4D1), D5R81_07285 (A0A3A6U952)
  L-aspartate + ATP = 4-phospho-L-aspartate + ADP [RHEA:23776]
Step 1 of 5: aspartate kinase (EC 2.7.2.4); homoserine dehydrogenase (EC 1.1.1.3). Genes: D5R81_11055 (A0A3A6TL82), D5R81_07125 (A0A3A6U834)
  L-aspartate + ATP = 4-phospho-L-aspartate + ADP [RHEA:23776]
  L-homoserine + NAD(+) = L-aspartate 4-semialdehyde + NADH + H(+) [RHEA:15757]
  L-homoserine + NADP(+) = L-aspartate 4-semialdehyde + NADPH + H(+) [RHEA:15761]
Step 2 of 5: aspartate-semialdehyde dehydrogenase (EC 1.2.1.11). Genes: asd (D5R81_09220, A0A3A6TTZ3)
  L-aspartate 4-semialdehyde + phosphate + NADP(+) = 4-phospho-L-aspartate + NADPH + H(+) [RHEA:24284]
Step 4 of 5: homoserine kinase (EC 2.7.1.39). Genes: thrB (D5R81_07120, A0A3A6U238)
  L-homoserine + ATP = O-phospho-L-homoserine + ADP + H(+) [RHEA:13985]
Step 5 of 5: threonine synthase (EC 4.2.3.1). Genes: D5R81_07115 (A0A3A6UGM5)
  O-phospho-L-homoserine + H2O = L-threonine + phosphate [RHEA:10840]

Pathway: L-threonine biosynthesis (amino-acid biosynthesis) in Parashewanella spongiae.
